Exchange/demand reaction in Ralstonia sp 5 7 47FAA
Subsystem of AGORA2 Ralstonia sp 5 7 47FAA, a genome-scale metabolic model of Ralstonia sp 5 7 47FAA, version 2.01. It holds 167 reactions and 109 genes.

1. Demand for ATP, Cytosolic (DM_atp_c_)
   ATP + H2O → ADP + H+ + phosphate  (cytosol)

2. DNA replication (dreplication)
   → DNA replication  (cytosol)
   Genes: (658664.3.peg.1490 and 658664.3.peg.1774 and 658664.3.peg.1775 and 658664.3.peg.1776 and 658664.3.peg.2042 and 658664.3.peg.2465 and 658664.3.peg.2524 and 658664.3.peg.2526 and 658664.3.peg.2719 and 658664.3.peg.3007 and 658664.3.peg.3155 and 658664.3.peg.3175 and 658664.3.peg.3196 and 658664.3.peg.3477 and 658664.3.peg.3613 and 658664.3.peg.3615 and 658664.3.peg.3738 and 658664.3.peg.3819) or (658664.3.peg.1490 and 658664.3.peg.1774 and 658664.3.peg.1775 and 658664.3.peg.1776 and 658664.3.peg.2042 and 658664.3.peg.2465 and 658664.3.peg.2524 and 658664.3.peg.2526 and 658664.3.peg.2719 and 658664.3.peg.3007 and 658664.3.peg.3155 and 658664.3.peg.3196 and 658664.3.peg.3477 and 658664.3.peg.3613 and 658664.3.peg.3615 and 658664.3.peg.3738 and 658664.3.peg.3819 and 658664.3.peg.4794) or (658664.3.peg.1490 and 658664.3.peg.1774 and 658664.3.peg.1775 and 658664.3.peg.2042 and 658664.3.peg.2465 and 658664.3.peg.2524 and 658664.3.peg.2526 and 658664.3.peg.2719 and 658664.3.peg.2810 and 658664.3.peg.3007 and 658664.3.peg.3155 and 658664.3.peg.3175 and 658664.3.peg.3196 and 658664.3.peg.3477 and 658664.3.peg.3613 and 658664.3.peg.3615 and 658664.3.peg.3738 and 658664.3.peg.3819) or (658664.3.peg.1490 and 658664.3.peg.1774 and 658664.3.peg.1775 and 658664.3.peg.2042 and 658664.3.peg.2465 and 658664.3.peg.2524 and 658664.3.peg.2526 and 658664.3.peg.2719 and 658664.3.peg.2810 and 658664.3.peg.3007 and 658664.3.peg.3155 and 658664.3.peg.3196 and 658664.3.peg.3477 and 658664.3.peg.3613 and 658664.3.peg.3615 and 658664.3.peg.3738 and 658664.3.peg.3819 and 658664.3.peg.4794) or (658664.3.peg.1774 and 658664.3.peg.1775 and 658664.3.peg.1776 and 658664.3.peg.2042 and 658664.3.peg.2465 and 658664.3.peg.2524 and 658664.3.peg.2526 and 658664.3.peg.2719 and 658664.3.peg.2810 and 658664.3.peg.297 and 658664.3.peg.3007 and 658664.3.peg.3155 and 658664.3.peg.3175 and 658664.3.peg.3196 and 658664.3.peg.3477 and 658664.3.peg.3613 and 658664.3.peg.3615 and 658664.3.peg.3738 and 658664.3.peg.3819 and 658664.3.peg.4718 and 658664.3.peg.4794) or (658664.3.peg.1774 and 658664.3.peg.1775 and 658664.3.peg.1776 and 658664.3.peg.2042 and 658664.3.peg.2465 and 658664.3.peg.2524 and 658664.3.peg.2526 and 658664.3.peg.2719 and 658664.3.peg.297 and 658664.3.peg.3007 and 658664.3.peg.3155 and 658664.3.peg.3175 and 658664.3.peg.3196 and 658664.3.peg.3477 and 658664.3.peg.3613 and 658664.3.peg.3615 and 658664.3.peg.3738 and 658664.3.peg.3819) or (658664.3.peg.1774 and 658664.3.peg.1775 and 658664.3.peg.1776 and 658664.3.peg.2042 and 658664.3.peg.2465 and 658664.3.peg.2524 and 658664.3.peg.2526 and 658664.3.peg.2719 and 658664.3.peg.297 and 658664.3.peg.3007 and 658664.3.peg.3155 and 658664.3.peg.3196 and 658664.3.peg.3477 and 658664.3.peg.3613 and 658664.3.peg.3615 and 658664.3.peg.3738 and 658664.3.peg.3819 and 658664.3.peg.4794) or (658664.3.peg.1774 and 658664.3.peg.1775 and 658664.3.peg.1776 and 658664.3.peg.2042 and 658664.3.peg.2465 and 658664.3.peg.2524 and 658664.3.peg.2526 and 658664.3.peg.2719 and 658664.3.peg.3007 and 658664.3.peg.3155 and 658664.3.peg.3175 and 658664.3.peg.3196 and 658664.3.peg.3477 and 658664.3.peg.3613 and 658664.3.peg.3615 and 658664.3.peg.3738 and 658664.3.peg.3819 and 658664.3.peg.4867) or (658664.3.peg.1774 and 658664.3.peg.1775 and 658664.3.peg.1776 and 658664.3.peg.2042 and 658664.3.peg.2465 and 658664.3.peg.2524 and 658664.3.peg.2526 and 658664.3.peg.2719 and 658664.3.peg.3007 and 658664.3.peg.3155 and 658664.3.peg.3196 and 658664.3.peg.3477 and 658664.3.peg.3613 and 658664.3.peg.3615 and 658664.3.peg.3738 and 658664.3.peg.3819 and 658664.3.peg.4794 and 658664.3.peg.4867) or (658664.3.peg.1774 and 658664.3.peg.1775 and 658664.3.peg.2042 and 658664.3.peg.2465 and 658664.3.peg.2524 and 658664.3.peg.2526 and 658664.3.peg.2719 and 658664.3.peg.2810 and 658664.3.peg.297 and 658664.3.peg.3007 and 658664.3.peg.3155 and 658664.3.peg.3175 and 658664.3.peg.3196 and 658664.3.peg.3477 and 658664.3.peg.3613 and 658664.3.peg.3615 and 658664.3.peg.3738 and 658664.3.peg.3819) or (658664.3.peg.1774 and 658664.3.peg.1775 and 658664.3.peg.2042 and 658664.3.peg.2465 and 658664.3.peg.2524 and 658664.3.peg.2526 and 658664.3.peg.2719 and 658664.3.peg.2810 and 658664.3.peg.3007 and 658664.3.peg.3155 and 658664.3.peg.3175 and 658664.3.peg.3196 and 658664.3.peg.3477 and 658664.3.peg.3613 and 658664.3.peg.3615 and 658664.3.peg.3738 and 658664.3.peg.3819 and 658664.3.peg.4718) or (658664.3.peg.1774 and 658664.3.peg.1775 and 658664.3.peg.2042 and 658664.3.peg.2465 and 658664.3.peg.2524 and 658664.3.peg.2526 and 658664.3.peg.2719 and 658664.3.peg.2810 and 658664.3.peg.3007 and 658664.3.peg.3155 and 658664.3.peg.3175 and 658664.3.peg.3196 and 658664.3.peg.3477 and 658664.3.peg.3613 and 658664.3.peg.3615 and 658664.3.peg.3738 and 658664.3.peg.3819 and 658664.3.peg.4867) or (658664.3.peg.1774 and 658664.3.peg.1775 and 658664.3.peg.2042 and 658664.3.peg.2465 and 658664.3.peg.2524 and 658664.3.peg.2526 and 658664.3.peg.2719 and 658664.3.peg.2810 and 658664.3.peg.3007 and 658664.3.peg.3155 and 658664.3.peg.3196 and 658664.3.peg.3477 and 658664.3.peg.3613 and 658664.3.peg.3615 and 658664.3.peg.3738 and 658664.3.peg.3819 and 658664.3.peg.4718 and 658664.3.peg.4794) or (658664.3.peg.1774 and 658664.3.peg.1775 and 658664.3.peg.2042 and 658664.3.peg.2465 and 658664.3.peg.2524 and 658664.3.peg.2526 and 658664.3.peg.2719 and 658664.3.peg.2810 and 658664.3.peg.3007 and 658664.3.peg.3155 and 658664.3.peg.3196 and 658664.3.peg.3477 and 658664.3.peg.3613 and 658664.3.peg.3615 and 658664.3.peg.3738 and 658664.3.peg.3819 and 658664.3.peg.4794 and 658664.3.peg.4867)

3. Protein biosynthesis (pbiosynthesis)
   → Protein biosynthesis  (cytosol)
   Genes: 658664.3.peg.1363 and 658664.3.peg.1365 and 658664.3.peg.1393 and 658664.3.peg.1398 and 658664.3.peg.1399 and 658664.3.peg.1427 and 658664.3.peg.1637 and 658664.3.peg.1777 and 658664.3.peg.1788 and 658664.3.peg.1841 and 658664.3.peg.1844 and 658664.3.peg.1845 and 658664.3.peg.1862 and 658664.3.peg.2363 and 658664.3.peg.2498 and 658664.3.peg.2501 and 658664.3.peg.2585 and 658664.3.peg.2607 and 658664.3.peg.2677 and 658664.3.peg.2699 and 658664.3.peg.2703 and 658664.3.peg.2717 and 658664.3.peg.2839 and 658664.3.peg.2933 and 658664.3.peg.2946 and 658664.3.peg.2947 and 658664.3.peg.3012 and 658664.3.peg.3055 and 658664.3.peg.3154 and 658664.3.peg.3304 and 658664.3.peg.3606 and 658664.3.peg.3699 and 658664.3.peg.3700 and 658664.3.peg.3702 and 658664.3.peg.3794 and 658664.3.peg.3830 and 658664.3.peg.3834 and 658664.3.peg.4001 and 658664.3.peg.4002 and 658664.3.peg.4003 and 658664.3.peg.4004 and 658664.3.peg.4297 and 658664.3.peg.4298 and 658664.3.peg.4299 and 658664.3.peg.4312 and 658664.3.peg.4313 and 658664.3.peg.4316 and 658664.3.peg.4317 and 658664.3.peg.4318 and 658664.3.peg.4319 and 658664.3.peg.4320 and 658664.3.peg.4321 and 658664.3.peg.4322 and 658664.3.peg.4323 and 658664.3.peg.4324 and 658664.3.peg.4325 and 658664.3.peg.4326 and 658664.3.peg.4327 and 658664.3.peg.4328 and 658664.3.peg.4329 and 658664.3.peg.4330 and 658664.3.peg.4331 and 658664.3.peg.4332 and 658664.3.peg.4333 and 658664.3.peg.4334 and 658664.3.peg.4335 and 658664.3.peg.4336 and 658664.3.peg.4339 and 658664.3.peg.4340 and 658664.3.peg.4341 and 658664.3.peg.4342 and 658664.3.peg.4345 and 658664.3.peg.4533 and 658664.3.peg.4534 and 658664.3.peg.4539

4. RNA transcription (rtranscription)
   → RNA transcription  (cytosol)
   Genes: 658664.3.peg.1557 and 658664.3.peg.1778 and 658664.3.peg.1874 and 658664.3.peg.2500 and 658664.3.peg.2622 and 658664.3.peg.2733 and 658664.3.peg.3176 and 658664.3.peg.3735 and 658664.3.peg.4300 and 658664.3.peg.4301 and 658664.3.peg.4344

Boundary reactions, cytosol, leaves the system: 4-Hydroxy-benzyl alcohol; 5-deoxyribose; S-Adenosyl-4-methylthio-2-oxobutanoate; Biotin; cardiolipin (tetratetradecanoyl, n-C14:0); cardiolipin (tetrahexadecanoyl, n-C16:0); cardiolipin (tetraoctadecanoyl, n-C18:0); cardiolipin (14-methyl-pentadecanoyl, iso-C16); 5-Deoxyadenosine; KDO(2)-lipid IV(A) with laurate; [ThiS protein].

Boundary reactions, extracellular space, both ways: 2-Hydroxyphenylacetate; (3,4-dihydroxyphenyl)acetate; 5-Aminosalicylic Acid (Mesalamine); 7-Aminoclonazepam; Malonate; L-cysteate(1-); L-kynurenine; 4-Aminobenzoyl-Beta-Alanine; Acetate; Adenosylcobalamin; 2-Oxoglutarate; L-alanine; L-alanyl-L-aspartate; L-alanyl-L-glutamine; L-alanyl-L-glutamate; L-alanylglycine; L-alanyl-L-histidine; L-alanyl-L-leucine; L-alanyl-L-threonine; Allantoin; 7-Amino Nitrozepam; L-arabinose; L-asparagine; arsenite; arsenate; L-aspartate; (R)-3-hydroxybutyrate; Butyrate; butanesulfonate; Balsalazide; calcium(2+); Cob(I)alamin; Cob(II)alamin; Cadmium; cellobiose; L-cysteinylglycine; Chloramphenicol; Citrate; Chloride; Carbon dioxide; Co2+; cytosine; Cu2+; L-cysteine; Clonazepam; 2-deoxy-D-ribose; ethanesulfonate; Fe2+; Fe3+; Formate; D-Fructose; Fumarate; D-Galactose; D-Galactarate; D-Galacturonate; D-glucose; D-gluconate; D-glucarate(2-); D-glucuronate; L-glutamate; Glycine; Glycyl-L-asparagine; Glycyl-L-aspartate; glycine betaine; Glycerol; Glycerol 3-phosphate; Gly-Cys; Glycyl-L-glutamine; Glycyl-L-glutamate; Glycylleucine; Glycyl-L-methionine; Glycylphenylalanine; Glycylproline; Glycyl-L-tyrosine; proton; Water; Hydrogen sulfide; hexanesulfonate; Hg2+; L-histidine; Hypoxanthine; L-isoleucine; Isethionic acid; potassium; D-lactate; L-lactate; Lactose; L-leucine; L-lysine; L-malate; Maltose; maltotriose; D-Mannose; methanol; D-Methionine; L-methionine; L-methionyl-L-alanine; L-Methionine Sulfoxide; magnesium; methylammonium; Mn2+; 3-(n-Morpholino)Propanesulfonic Acid; Menaquinone 8; methanesulfonate; Nitrogen; Nitrous oxide; Sodium; Nicotinate; Nitrosochloramphenicol; Neoprontosil; Ammonium; Nitric oxide; Nitrite; Nitrate; Nitrazepam, Benzalin, Neozepam; O2; Olsalazine; oxalate(2-); phenylacetate; Lead; L-phenylalanine; hydrogenphosphate; Pimelate; Propionate; Diphosphate; L-proline; Prontosil; Putrescine; pullulan (n=1200 repeat units, alpha-1,4 and alph-1,6 bounds); Pyruvate; R406; R788 (Fostamatinib); D-ribose; Sulfanilamide; L-serine; sulfate; Spermidine; Sulfasalazine; Succinate; sulfoacetate; Sulfapyridine; 1,2,4-Triaminobenzene; Taurine; Thiamin; thiosulfate(2-); uracil; L-valine; aldehydo-D-xylose; Zinc.

Boundary reactions, cytosol, both ways: Produced biomass; Sulfur; Thiocarboxy-[ThiS protein].

Genes: 658664.3.peg.1490, 658664.3.peg.1774, 658664.3.peg.1775, 658664.3.peg.1776, 658664.3.peg.2042, 658664.3.peg.2465, 658664.3.peg.2524, 658664.3.peg.2526, 658664.3.peg.2719, 658664.3.peg.3007, 658664.3.peg.3155, 658664.3.peg.3175, 658664.3.peg.3196, 658664.3.peg.3477, 658664.3.peg.3613, 658664.3.peg.3615, 658664.3.peg.3738, 658664.3.peg.3819, 658664.3.peg.4794, 658664.3.peg.2810, 658664.3.peg.297, 658664.3.peg.4718, 658664.3.peg.4867, 658664.3.peg.1363, 658664.3.peg.1365, 658664.3.peg.1393, 658664.3.peg.1398, 658664.3.peg.1399, 658664.3.peg.1427, 658664.3.peg.1637, 658664.3.peg.1777, 658664.3.peg.1788, 658664.3.peg.1841, 658664.3.peg.1844, 658664.3.peg.1845, 658664.3.peg.1862, 658664.3.peg.2363, 658664.3.peg.2498, 658664.3.peg.2501, 658664.3.peg.2585, 658664.3.peg.2607, 658664.3.peg.2677, 658664.3.peg.2699, 658664.3.peg.2703, 658664.3.peg.2717, 658664.3.peg.2839, 658664.3.peg.2933, 658664.3.peg.2946, 658664.3.peg.2947, 658664.3.peg.3012, 658664.3.peg.3055, 658664.3.peg.3154, 658664.3.peg.3304, 658664.3.peg.3606, 658664.3.peg.3699, 658664.3.peg.3700, 658664.3.peg.3702, 658664.3.peg.3794, 658664.3.peg.3830, 658664.3.peg.3834, 658664.3.peg.4001, 658664.3.peg.4002, 658664.3.peg.4003, 658664.3.peg.4004, 658664.3.peg.4297, 658664.3.peg.4298, 658664.3.peg.4299, 658664.3.peg.4312, 658664.3.peg.4313, 658664.3.peg.4316, 658664.3.peg.4317, 658664.3.peg.4318, 658664.3.peg.4319, 658664.3.peg.4320, 658664.3.peg.4321, 658664.3.peg.4322, 658664.3.peg.4323, 658664.3.peg.4324, 658664.3.peg.4325, 658664.3.peg.4326, 658664.3.peg.4327, 658664.3.peg.4328, 658664.3.peg.4329, 658664.3.peg.4330, 658664.3.peg.4331, 658664.3.peg.4332, 658664.3.peg.4333, 658664.3.peg.4334, 658664.3.peg.4335, 658664.3.peg.4336, 658664.3.peg.4339, 658664.3.peg.4340, 658664.3.peg.4341, 658664.3.peg.4342, 658664.3.peg.4345, 658664.3.peg.4533, 658664.3.peg.4534, 658664.3.peg.4539, 658664.3.peg.1557, 658664.3.peg.1778, 658664.3.peg.1874, 658664.3.peg.2500, 658664.3.peg.2622, 658664.3.peg.2733, 658664.3.peg.3176, 658664.3.peg.3735, 658664.3.peg.4300, 658664.3.peg.4301, 658664.3.peg.4344